Scap
Organism: Rattus norvegicus (translated from human by orthology)
Evidence: text mining, prediction, high-throughput screens or automatic expansion of pathway diagrams; not curated as such by hand
Identifier: A2RRU4
Protein name: Sterol regulatory element-binding protein cleavage-activating protein

Text-mined or predicted regulation:
- Transcription factors without a cited paper, each regulates transcription of Scap: A0A8I5ZMQ8 [ENCODE-proximal, PAZAR, DoRothEA confidence D]; A6KIC0, Arid3a, Etv1, Etv4, Irf9, Mnt, Mynn, Nr2c2, Tead2, Tgif2, Zhx2 [ReMap, DoRothEA confidence D]; Egr1, Ets1, Fos, Foxa1, Mitf [PAZAR, DoRothEA confidence D]; Ep300, Hnf4g [ENCODE-distal]; Hnf4a [ENCODE-distal, PAZAR, ReMap, DoRothEA confidence B]; Prdm14 [HOCOMOCO, PAZAR, DoRothEA confidence C]; Rxra, Snapc4 [ARACNe-GTEx, ReMap, DoRothEA confidence C]